S-adenosylmethioninamine biosynthesis in Aegithalos caudatus

Class: Amine and polyamine biosynthesis. Proteins placed by automatic annotation (unreviewed entries).

Sub-pathway: S-adenosylmethioninamine from S-adenosyl-L-methionine
Step 1 of 1: adenosylmethionine decarboxylase (EC 4.1.1.50). Genes: Amd1 (AEGCAU_R09672, A0A850Y636)
  S-adenosyl-L-methionine + H(+) = S-adenosyl 3-(methylsulfanyl)propylamine + CO2 [RHEA:15981]
